One subsystem of EMBL GEMs Desulfofustis glycolicus DSM 9705, a genome-scale metabolic model of Desulfofustis glycolicus DSM 9705: 3 reactions and 5 genes.
The model file names no subsystems; reactions are grouped by the subsystem or pathway that their identifiers have in BiGG, VMH, KEGG or MetaCyc, so a group may be only a fragment of its pathway.

- Crotonoyl-CoA + H+ + NADH -> Butanoyl-CoA + NAD+ in the cytosol. Acyl-CoA dehydrogenase (butanoyl-CoA) (EC 1.3.99.2), encoded by WP_073375455.1 or WP_073376071.1 or WP_073378577.1.
- H+ + Trans-Hex-2-enoyl-CoA + NADH -> Hexanoyl-CoA (n-C6:0CoA) + NAD+ in the cytosol. Acyl-CoA dehydrogenase (hexanoyl-CoA) (EC 1.3.1.44), encoded by WP_073375455.1 or WP_073376071.1.
- ATP + CoA + Tetradecanoate (n-C14:0) -> AMP + Diphosphate + Tetradecanoyl-CoA (n-C14:0CoA) in the cytosol. Fatty acid  CoA ligase  tetradecanoate, encoded by WP_073374357.1 or WP_084540599.1.

Subsystem: Fatty Acid Degradation